Organism: Hyaloscypha variabilis F. Proteins placed by automatic annotation (unreviewed entries).

Sub-pathway: sirohydrochlorin from precorrin-2
Step 1 of 1: precorrin-2 dehydrogenase (EC 1.3.1.76). Genes: L207DRAFT_105759 (A0A2J6RCS7)
  precorrin-2 + NAD(+) = sirohydrochlorin + NADH + 2 H(+) [RHEA:15613]

Pathway: siroheme biosynthesis (porphyrin-containing compound metabolism) in Hyaloscypha variabilis F.
